Taurine and hypotaurine metabolism - Camelus bactrianus (Bactrian camel)
KEGG pathway cbai00430
Organism: Camelus bactrianus (Bactrian camel) (Eukaryotes > Animals > Mammals > Artiodactyla)
Genes are placed on KEGG's reference pathway by orthology. The organism may not use every step.
Class: Metabolism > Metabolism of other amino acids

Reactions
L-Cysteine => 3-Sulfino-L-alanine. L-Cysteine + Oxygen <=> 3-Sulfino-L-alanine (R00893, EC 1.13.11.20). Catalysed by cysteine dioxygenase: CDO1 (105082044).
L-Cysteate => Taurine. L-Cysteate <=> Taurine + CO2 (R01682, EC 4.1.1.15, 4.1.1.29). Catalysed by glutamate decarboxylase: GAD2 (105076792), 105073990, GAD1 (105065117); sulfinoalanine decarboxylase / aspartate 1-decarboxylase: CSAD (105076375), GADL1 (105072680).
Taurine => 5-L-Glutamyl-taurine. (5-L-Glutamyl)-peptide + Taurine <=> Peptide + 5-L-Glutamyl-taurine (R01687, EC 2.3.2.2). Catalysed by gamma-glutamyltranspeptidase / glutathione hydrolase: GGT6 (105080856), GGT7 (105073535); gamma-glutamyltranspeptidase / glutathione hydrolase / leukotriene-C4 hydrolase: GGT1 (105069332), GGT5 (105069360).
Taurine => Taurocholate. Choloyl-CoA + Taurine <=> CoA + Taurocholate (R03720, EC 2.3.1.65). Catalysed by bile acid-CoA:amino acid N-acyltransferase: BAAT (105067405).
3-Sulfino-L-alanine => Hypotaurine. 3-Sulfino-L-alanine <=> Hypotaurine + CO2 (R02466, EC 4.1.1.15, 4.1.1.29). Catalysed by glutamate decarboxylase: GAD2, 105073990, GAD1; sulfinoalanine decarboxylase / aspartate 1-decarboxylase: CSAD, GADL1.
Hypotaurine => Taurine. Hypotaurine + NADPH + H+ + Oxygen <=> Taurine + NADP+ + H2O (R12959, EC 1.8.1.-). Catalysed by dimethylaniline monooxygenase (N-oxide forming) / hypotaurine monooxygenase: FMO5 (105079461), 105068092, FMO4 (105070450), FMO1 (105070454), FMO2 (105070475), 105070489, FMO3 (105070500).
Cysteamine => Hypotaurine. Cysteamine + Oxygen <=> Hypotaurine (R02467, EC 1.13.11.19). Catalysed by cysteamine dioxygenase: ADO (105071295).

Compounds on the reference map, across all species
Pyruvate; Acetyl-CoA; L-Glutamate; 2-Oxoglutarate; Acetate; L-Alanine; Acetaldehyde; Sulfite; L-Cysteine; Acetyl phosphate; Taurine; L-Cysteate; Hypotaurine; Sulfoacetaldehyde; 3-Sulfino-L-alanine; Cysteamine; Taurocyamine; N-Phosphotaurocyamine; Taurocholate; 2-Hydroxyethanesulfonate; 5-L-Glutamyl-taurine; Aminoacetaldehyde; Sulfoacetate; Sulfoacetyl-CoA

Related pathways
Cysteine and methionine metabolism; Glutathione metabolism; Pyruvate metabolism; Sulfur metabolism
